EMBL GEMs Zooshikella ganghwensis DSM 15267, a genome-scale metabolic model of Zooshikella ganghwensis DSM 15267: subsystems with one or two reactions
The model file names no subsystems; reactions are grouped by the subsystem or pathway that their identifiers have in BiGG, VMH, KEGG or MetaCyc, so a group may be only a fragment of its pathway.

- 4-Aminobutanal + H2O + NADP+ → 4-Aminobutanoate + 2 H+ + NADPH in the cytosol. 4-Aminobutyraldehyde:NAD+ oxidoreductase (EC 1.2.1.3), encoded by WP_027709783.1 or WP_027710063.1.
Subsystem: Urea cycle and metabolism of amino groups

- ATP + CoA + Propionate (n-C3:0) → AMP + Propanoyl-CoA + Diphosphate in the cytosol. Acetyl-CoA synthase (propionate) (EC 6.2.1.17), encoded by WP_027707766.1 or WP_051311541.1.
- CoA + NAD+ + (S)-Methylmalonate semialdehyde → CO2 + NADH + Propanoyl-CoA in the cytosol. (S)-Methylmalonate semialdehyde:NAD+ oxidoreductase (CoA-propanoylating) (EC 1.2.1.27), encoded by WP_027706968.1.
Subsystem: Propanoate metabolism

- 5-amino-1-(5-phospho-D-ribosyl)imidazole + 2 H+ → 4-Amino-5-hydroxymethyl-2-methylpyrimidine + Glycolaldehyde + Phosphate in the cytosol. 4 amino 5 hydroxymethyl 2 methylpyrimidine synthetase, no gene assigned.
Subsystem: Thiamine metabolism

- 5-amino-1-(5-phospho-D-ribosyl)imidazole + H2O → 4-Amino-5-hydroxymethyl-2-methylpyrimidine + Glycolaldehyde + 0.5 O2 + Phosphate in the cytosol. 4 amino 5 hydroxymethyl 2 methylpyrimidine synthetase, no gene assigned.
Subsystem: Coenzymes and prosthetic groups

- 5-amino-1-(5-phospho-D-ribosyl)imidazole + CO2 ⇌ 5-amino-1-(5-phospho-D-ribosyl)imidazole-4-carboxylate + H+ in the cytosol. Phosphoribosylaminoimidazole carboxylase (EC 4.1.1.21), encoded by WP_027708853.1.
Subsystem: IMP Biosynthesis

- L-Alanine + H2O + NAD+ → H+ + NADH + Ammonium + Pyruvate in the cytosol. L-alanine dehydrogenase (EC 1.4.1.1), encoded by WP_027709497.1.
- L-Homoserine + O-Phospho-L-serine → O-Phospho-L-homoserine + L-Serine in the cytosol. Phosphoserine:homoserine phosphotransferase, encoded by WP_027708320.1.
Subsystem: Amino Acid Metabolism

- 2-Oxoglutarate + D-Alanine ⇌ D-Glutamate + Pyruvate in the cytosol. D-alanine transaminase (EC 2.6.1.21), encoded by WP_027707679.1.
Subsystem: Stickland Reaction

- D-Glyceraldehyde + H+ + NADPH → Glycerol + NADP+ in the cytosol. Alcohol dehydrogenase  glycerol  NADP (EC 1.1.1.72), encoded by WP_027706448.1.
- D-Glyceraldehyde + H2O + NAD+ → (R)-Glycerate + 2 H+ + NADH in the cytosol. D-Glyceraldehyde dehydrogenase (EC 1.2.1.3), encoded by WP_027709783.1 or WP_027710063.1 or WP_084611331.1.
Subsystem: Glycerolipid metabolism

- Formaldehyde + H2O + NAD+ → Formate + 2 H+ + NADH in the cytosol. Aldehyde dehydrogenase  formaldehyde  NAD (EC 1.2.1.46), encoded by WP_027708198.1 or WP_084611331.1.
Subsystem: Redox Metabolism

- Betaine aldehyde + H2O + NADP+ → Glycine betaine + 2 H+ + NADPH in the cytosol. Betaine-aldehyde dehydrogenase (EC 1.2.1.8), encoded by WP_027706578.1 or WP_038292042.1.
Subsystem: Alternate Carbon and Nitrogen source, Amines and Polyamines Metabolism

- Phosphate + Cellobiose ⇌ D-Glucose 1-phosphate + D-Glucose in the cytosol. Cellobiose phosphorylase (EC 2.4.1.20), no gene assigned.
Subsystem: Cellulose Metabolism

- Choline + NAD+ → Betaine aldehyde + H+ + NADH in the cytosol. Choline dehydrogenase (EC 1.1.1.1), encoded by WP_027707942.1 or WP_027708827.1 or WP_038289542.1.
Subsystem: Other Amino Acid Metabolism

- 4 H+ [cytosol] + 0.5 O2 [cytosol] + Menaquinol 7 [cytosol] → H2O [cytosol] + 4 H+ [extracellular space] + Menaquinone 7 [cytosol]. Menauinol oxidase  72 protons, no gene assigned.
Subsystem: Membrane bioenergetics

- (S)-Dihydroorotate + Menaquinone 6 ⇌ Orotate + Menaquinol 6 in the cytosol. DHORD3 (EC 1.3.3.1), no gene assigned.
Subsystem: UTP/CTP de novo Synthesis

- GTP + 3 H2O → Formate + 2 H+ + Diphosphate + 2 5 Diamino 6 hydroxy 4 5 phosphoribosylamino pyrimidine in the cytosol. GTP cyclohydrolase II, encoded by WP_027707978.1 or WP_027707984.1 or WP_051311715.1.
- H+ + H2O + 2 5 Diamino 6 hydroxy 4 5 phosphoribosylamino pyrimidine → 5-Amino-6-(5'-phosphoribosylamino)uracil + Ammonium in the cytosol. Diaminohydroxyphosphoribosylaminopyrimidine deaminase, encoded by WP_038290893.1.
Subsystem: Riboflavin metabolism

- H+ + NADH + 6,7-Dihydrobiopterin → NAD+ + Tetrahydrobiopterin in the cytosol. 6,7-dihydropteridine reductase (EC 1.5.1.34), encoded by WP_027710142.1.
Subsystem: Tetrahydrobiopterin

- 5,6-dihydrouracil + NADP+ ⇌ H+ + NADPH + Uracil in the cytosol. Dihydrouracil dehydrogenase (NADP) (EC 1.3.1.2), encoded by WP_027707479.1.
Subsystem: Pyrimidine catabolism

- H2O + 2-Methylprop-2-enoyl-CoA → (S)-3-Hydroxyisobutyryl-CoA in the cytosol. 3-hydroxyacyl-CoA dehydratase (3-hydroxyisobutyryl-CoA) (mitochondria) (EC 4.2.1.17), no gene assigned.
Subsystem: Valine, leucine and isoleucine degradation

- FAD + Glycerol 3-phosphate → Dihydroxyacetone phosphate + FADH2 in the cytosol. Glycerol-3-phosphate dehydrogenase (FAD) (EC 1.1.99.5), encoded by WP_051311682.1 or WP_084611234.1.
Subsystem: Central Metabolism

- H2O + Tryptophanyl-beta-D-glucuronide → D-Glucuronate + H+ + L-Tryptophan in the cytosol. Beta-glucuronidase (tryptophanyl), no gene assigned.
- L-Tryptophan + UDP-D-glucuronate ⇌ UDP + Tryptophanyl-beta-D-glucuronide in the cytosol. Glucuronosyltransferase (tryptophanyl), no gene assigned.
Subsystem: Galactose metabolism

- 4-Aminobutanoate [cytosol] + L-Glutamate [extracellular space] ⇌ L-Glutamate [cytosol] + 4-Aminobutanoate [extracellular space]. 4-aminobutyrate/glutamate antiport, no gene assigned.
Subsystem: Putative Transporters

- Glyoxylate + H2O + NAD+ → 2 H+ + NADH + Oxalate in the cytosol. Glyoxylate oxidase, encoded by WP_027709783.1 or WP_027710063.1 or WP_084611331.1.
Subsystem: Glyoxylate and dicarboxylate metabolism

- ATP + (R)-Glycerate → 3-Phospho-D-glycerate + ADP + H+ in the cytosol. Glycerate kinase (EC 2.7.1.31), encoded by WP_027706731.1.
Subsystem: Glyoxylate Metabolism

- (R)-S-Lactoylglutathione ⇌ Reduced glutathione + Methylglyoxal in the cytosol. Glyoxalase I; Ni-dependent (EC 4.4.1.5), encoded by WP_027706557.1.
Subsystem: Calvin cycle/Pentose phosphate pathway

- 2 Reduced glutathione + Hydrogen peroxide → Oxidized glutathione + 2 H2O in the cytosol. Glutathione peridoxase (EC 1.11.1.9), encoded by WP_027707667.1 or WP_027709630.1.
Subsystem: Glutathione metabolism

- CO2 + H2O ⇌ H+ + Bicarbonate in the cytosol. HCO3 equilibration reaction (EC 4.2.1.1), encoded by WP_027707959.1 (can also be spontaneous).
Subsystem: Butanoate metabolism

- Hydroxymethylglutaryl CoA → Acetoacetate + Acetyl-CoA in the cytosol. Hydroxymethylglutaryl-CoA lyase (EC 4.1.3.4), encoded by WP_027708668.1.
Subsystem: Terpenoid backbone biosynthesis

- Cytidine + ITP → CMP + H+ + IDP in the cytosol. ITP:cytidine 5'-phosphotransferase (EC 2.7.1.48), encoded by WP_084611278.1.
- ITP + Uridine → H+ + IDP + UMP in the cytosol. Uridine kinase (ITP:Uridine) (EC 2.7.1.48), encoded by WP_084611278.1.
Subsystem: Pyrimidine metabolism

- H2O + Maltose → 2 D-Glucose in the cytosol. Alpha glucosidase (EC 3.2.1.20), encoded by WP_027709649.1.
Subsystem: Starch and sucrose metabolism

- GTP + H+ + D-Mannose 1-phosphate → GDP-D-mannose + Diphosphate in the cytosol. Mannose 1 phosphate guanylyltransferase (EC 2.7.7.13), encoded by WP_027708373.1.
- NAD+ + D-Sorbitol → D-Fructose + H+ + NADH in the cytosol. D sorbitol dehydrogenase  D fructose producing (EC 1.1.1.15), encoded by WP_027706850.1 or WP_027708813.1.
Subsystem: Fructose and mannose metabolism

- 2-C-methyl-D-erythritol 2,4-cyclodiphosphate + H+ → 1-hydroxy-2-methyl-2-(E)-butenyl 4-diphosphate + H2O in the cytosol. 2C-methyl-D-erythritol 2,4 cyclodiphosphate dehydratase, encoded by WP_038291403.1.
Subsystem: Polyprenyl Metabolism

- D-Glucose 6-phosphate → 1D-myo-Inositol 1-phosphate in the cytosol. Myo Inositol 1 phosphate synthase (EC 5.5.1.4), encoded by WP_038290967.1.
Subsystem: Inositol phosphate metabolism

- H+ + Ammonia ⇌ Ammonium in the cytosol. Ammomnium proton dissociation, spontaneous (no gene).
Subsystem: Other

- ATP + H2O → ADP + H+ + Phosphate in the cytosol. Nucleoside-triphosphatase (ATP) (EC 3.6.4.9), encoded by WP_027706890.1 or WP_027707271.1 or WP_027707708.1 or WP_027708612.1.
- ATP + H2O → ADP + H+ + Phosphate in the cytosol. ATP maintenance requirement (EC 3.6.1.15, 3.6.1.3, 3.6.1.5), spontaneous (no gene).
Subsystem: Biomass and maintenance functions

- Nitrate + Reduced thioredoxin → H2O + Nitrite + Oxidized thioredoxin in the cytosol. NTRARz, encoded by WP_027706561.1.
Subsystem: Nitrite metabolism

- H+ + Oxalate → CO2 + Formate in the cytosol. Oxalate decarboxylase (EC 4.1.1.2), encoded by WP_027710393.1.
Subsystem: Photorespiration/Glyoxylate Degredation

- H+ + Pyruvate + Lipoamide → CO2 + S-Acetyldihydrolipoamide in the cytosol. Pyruvate dehydrogenase (lipoamide) (EC 1.2.4.1), encoded by WP_027708206.1.
- CoA + S-Acetyldihydrolipoamide ⇌ Acetyl-CoA + Dihydrolipoamide in the cytosol. Pyruvate dehydrogenase (dihydrolipoamide) reversible (EC 2.3.1.12), encoded by WP_027708205.1.
Subsystem: Gluconeogenesis

- O2 + L-Phenylalanine + Tetrahydrobiopterin → H2O + L-Tyrosine + 6,7-Dihydrobiopterin in the cytosol. L-Phenylalanine,tetrahydrobiopterin:oxygen oxidoreductase (4-hydroxylating) Phenylalanine, tyrosine and tryptophan biosynthesis EC:1.14.16.1, encoded by WP_027709784.1.
Subsystem: Homogentisate Pathway

- ATP + Diphosphate → ADP + Inorganic triphosphate in the cytosol. Polyphosphate kinase, encoded by WP_051311069.1 or WP_051311313.1.
- ATP + Phosphate → ADP + Diphosphate in the cytosol. Polyphosphate kinase, encoded by WP_051311313.1.
Subsystem: Respiration

- ATP [cytosol] + H2O [cytosol] + Raffinose [extracellular space] → ADP [cytosol] + H+ [cytosol] + Phosphate [cytosol] + Raffinose [cytosol]. Raffinose transport via ABC system (import), no gene assigned.
Subsystem: ATP-driven transport

- H2O + Raffinose → D-Fructose + Melibiose in the cytosol. Raffinose hydrolyzing enzyme (EC 3.2.1.26), encoded by WP_038292429.1.
Subsystem: Raffinose Metabolism

- ATP + D-Ribulose → ADP + H+ + D-Ribulose 5-phosphate in the cytosol. RBK Dr (EC 2.7.1.16, 2.7.1.47), no gene assigned.
Subsystem: Pentose and glucuronate interconversions

- ATP + H+ + Sulfate → Adenosine 5'-phosphosulfate + Diphosphate in the cytosol. Sulfate adenylyltransferase (EC 2.7.7.4), encoded by WP_027707894.1 and WP_027707895.1.
Subsystem: Nucleotides

- H+ [extracellular space] + D-Sorbitol [extracellular space] → H+ [cytosol] + D-Sorbitol [cytosol]. D sorbitol transport in via proton symport, no gene assigned.
Subsystem: Secondary transporters

- H+ + NADPH + Succinyl-CoA ⇌ CoA + NADP+ + Succinic semialdehyde in the cytosol. Succinyl-coA reductase (NADPH) (EC 1.2.1.76), encoded by WP_084611331.1.
Subsystem: Oxidoreduction of electron transfer metabolites

- ATP [cytosol] + H2O [cytosol] + Succinate [extracellular space] → ADP [cytosol] + H+ [cytosol] + Phosphate [cytosol] + Succinate [cytosol]. Succinate transport via ABC system, encoded by WP_027709668.1.
Subsystem: SUCC transport

- DTDP-L-rhamnose + NADP+ ⇌ DTDP-4-dehydro-6-deoxy-L-mannose + H+ + NADPH in the cytosol. DTDP-4-dehydrorhamnose reductase (EC 1.1.1.133), encoded by WP_027706866.1.
Subsystem: Lipopolysaccharide biosynthesis

- Hydrogen peroxide + Reduced thioredoxin → 2 H2O + Oxidized thioredoxin in the cytosol. Hydrogen peroxide reductase (thioredoxin) (EC 1.11.1.16), encoded by WP_027706513.1 and WP_027707567.1.
Subsystem: Cofactor and Prosthetic Group Metabolism

- 2-Oxoglutarate + L-Tryptophan ⇌ L-Glutamate + Indolepyruvate in the cytosol. Tryptophan transaminase (EC 2.6.1.27), encoded by WP_027706793.1 or WP_027708407.1 or WP_051311887.1.
Subsystem: Tryptophan metabolism

- 2 H2O + O2 + Urate → Allantoin + CO2 + Hydrogen peroxide in the cytosol. Uricase (EC 1.7.3.3), no gene assigned.
Subsystem: Nucleotides and nucleic acids

- H2O + Xylan (12 backbone units, 3 glcur side chain) → Xylan (4 backbone units, 1 glcur side chain) + Xylan (8 backbone units, 2 glcur side chain) in the extracellular space. Xylanase (endo-acting) (extracellular), encoded by WP_027709485.1.
- H2O + Xylan (8 backbone units, 2 glcur side chain) → 2 Xylan (4 backbone units, 1 glcur side chain) in the extracellular space. Xylanase (endo-acting) (extracellular), encoded by WP_027709485.1.
Subsystem: Xylan Metabolism